# Phytohormone action > auxin > conjugation and degradation > indole-3-acetic acid carboxyl methyltransferase (MES17)

Organism: Brachypodium distachyon
Source: MapMan bin assignment (PLAZA 5.0)

Genes assigned to this bin (2):
- LOC100822364 (methylesterase 17)
- LOC100829953 (methylesterase 17)

Identifier: 11.2.3.2
Parent bin: Phytohormone action > auxin > conjugation and degradation
